# Nitrogen metabolism - Thermobifida halotolerans
KEGG pathway thao00910
Organism: Thermobifida halotolerans (Prokaryotes > Bacteria > Actinomycetota > Thermobifida)
Genes are placed on KEGG's reference pathway by orthology. The organism may not use every step.
Class: Metabolism > Energy metabolism

The biological process of the nitrogen cycle is a complex interplay among many microorganisms catalyzing different reactions, where nitrogen is found in various oxidation states ranging from +5 in nitrate to -3 in ammonia. The core nitrogen cycle involves four reduction pathways and two oxidation pathways. Nitrogen fixation is the process of reducing atmospheric molecular nitrogen to ammonia, a biologically useful reduced form incorporated into amino acids and other vital compounds. The ability of fixing atmospheric nitrogen by the nitrogenase enzyme complex is present in restricted prokaryotes (diazotrophs). The other reduction pathways are assimilatory nitrate reduction and dissimilatory nitrate reduction both for conversion to ammonia, and denitrification. Denitrification is a respiration in which nitrate or nitrite is reduced as a terminal electron acceptor under low oxygen or anoxic conditions, producing gaseous nitrogen compounds (N2, NO and N2O) to the atmosphere. The two oxidation pathways are nitrification and anaerobic ammonium oxidation (anammox). Nitrification is the oxidation of ammonia (NH3) with oxygen into nitrite followed by the oxidation of nitrite into nitrate. The first step is performed by ammonia-oxidizing microorganisms (e.g., Nitrosomonas and Nitrosococcus) and the second step by nitrite-oxidizing microorganisms (e.g., Nitrobacter). Anammox is a biochemical process of oxidizing ammonium (NH4+) into dinitrogen gas (N2) using nitrite as an electron acceptor. It occurs in the anammoxosome, a membrane bound compartment inside the cytoplasm, of anammox bacteria (e.g., Planctomycetes).

Dissimilatory nitrate reduction, nitrate => ammonia (module M00530, complete in this genome):
1) Nitrate => Nitrite. Nitrite + Acceptor + H2O <=> Nitrate + Reduced acceptor (R00798, EC 1.7.99.-). Catalysed by assimilatory nitrate reductase electron transfer subunit: NI17_007220; nitrate reductase / nitrite oxidoreductase, alpha subunit: NI17_017250; nitrate reductase / nitrite oxidoreductase, beta subunit: narH (NI17_017245); assimilatory nitrate reductase catalytic subunit: NI17_007215; nitrate reductase gamma subunit: narI (NI17_017235). Alternatively: Nitrate + Hydroquinone <=> Nitrite + Quinone + H2O (R09497, EC 1.7.5.1). Catalysed by nitrate reductase / nitrite oxidoreductase, alpha subunit: NI17_017250; nitrate reductase / nitrite oxidoreductase, beta subunit: narH; nitrate reductase gamma subunit: narI.
2) Nitrite => Ammonia. Ammonia + 3 NAD+ + 2 H2O <=> Nitrite + 3 NADH + 3 H+ (R00787, EC 1.7.1.15). Catalysed by nitrite reductase (NADH) large subunit: nirB (NI17_007390); nitrite reductase (NADH) small subunit: nirD (NI17_007395).

Further reactions:
Ammonia => L-Glutamine. ATP + L-Glutamate + Ammonia <=> ADP + Orthophosphate + L-Glutamine (R00253, EC 6.3.1.2). Catalysed by glutamine synthetase: glnA (NI17_002300), glnA (NI17_002330).
L-Glutamate <=> Ammonia. L-Glutamate + NAD+ + H2O <=> 2-Oxoglutarate + Ammonia + NADH + H+ (R00243, EC 1.4.1.2). Catalysed by glutamate dehydrogenase: NI17_015215.
L-Glutamate <=> Ammonia. L-Glutamate + NADP+ + H2O <=> 2-Oxoglutarate + Ammonia + NADPH + H+ (R00248, EC 1.4.1.13, 1.4.1.4). Catalysed by glutamate dehydrogenase (NADP+): gdhA (NI17_004535); glutamate synthase (NADPH) large chain: gltB (NI17_003335); glutamate synthase (NADPH) small chain: NI17_003340.
L-Glutamine => L-Glutamate. 2 L-Glutamate + NADP+ <=> L-Glutamine + 2-Oxoglutarate + NADPH + H+ (R00114, EC 1.4.1.13). Catalysed by glutamate synthase (NADPH) large chain: gltB; glutamate synthase (NADPH) small chain: NI17_003340.
CO2 => HCO3-. HCO3- + H+ <=> CO2 + H2O (R10092, EC 4.2.1.1). Catalysed by carbonic anhydrase: NI17_011955, NI17_013180.

Other genes on the map:
NI17_007210: NarK/NasA family nitrate transporter [K02575]
NI17_017230: NarK/NasA family nitrate transporter [K02575]

Compounds on the reference map, across all species:
Oxygen; CO2; Ammonia; L-Glutamate; Formate; L-Glutamine; Nitrite; Carbamoyl phosphate; Hydroxylamine; Nitrate; HCO3-; Formamide; Nitric oxide; Nitrogen; Nitrile; Nitrous oxide; Cyanate; Carbamate; Hydrazine; Nitroalkane

Modules complete in this genome:
Dissimilatory nitrate reduction, nitrate => ammonia (M00530)

Related pathways:
Arginine biosynthesis; Alanine, aspartate and glutamate metabolism; Cyanoamino acid metabolism; Glyoxylate and dicarboxylate metabolism; Methane metabolism; Other carbon fixation pathways
